One subsystem of Gut microbiome atlas model msp_0822, a genome-scale metabolic model of unclassified Oscillospiraceae (metagenomic species pangenome msp_0822): 10 reactions.
The model file names no subsystems; reactions are grouped by the subsystem or pathway that their identifiers have in BiGG, VMH, KEGG or MetaCyc, so a group may be only a fragment of its pathway.

1. Acetyl-CoA:carbon-dioxide ligase (ADP-forming), EC 6.4.1.2
   ATP + Acetyl-CoA + H2CO3 <=> ADP + Phosphate + H+ + Malonyl-CoA  (cytosol)

2. Palmitate:CoA ligase (AMP-forming), EC 6.2.1.3
   ATP + CoA + H+ + Palmitate => PPi + AMP + Palmitoyl-CoA  (cytosol)

3. (3R)-3-Hydroxypalmitoyl-[acyl-carrier-protein]:NADP+ oxidoreductase, EC 1.1.1.100, 2.3.1.85, 2.3.1.86
   NADPH + H+ + 3-oxohexadecanoyl-acp => NADP + R-3-hydroxypalmitoyl-acyl-carrierprotein-  (cytosol)

4. (3R)-3-Hydroxyhexanoyl-[acyl-carrier-protein]:NADP+ oxidoreductase, EC 1.1.1.100, 2.3.1.85, 2.3.1.86
   NADPH + H+ + 3-Oxohexanoyl-[acp] => NADP + D-3-Hydroxyhexanoyl-[acp]  (cytosol)

5. (3R)-3-Hydroxydecanoyl-[acyl-carrier-protein]:NADP+ oxidoreductase, EC 1.1.1.100, 2.3.1.85, 2.3.1.86
   NADPH + H+ + 3-oxodecanoyl-acp => NADP + (R)-3-Hydroxydecanoyl-[acyl-carrier protein]  (cytosol)

6. (3R)-3-Hydroxybutanoyl-[acyl-carrier protein]:NADP+ oxidoreductase, EC 1.1.1.100, 2.3.1.85, 2.3.1.86
   NADP + (R)-3-Hydroxybutanoyl-[acyl-carrier protein] <=> NADPH + H+ + Acetoacetyl-ACP  (cytosol)

7. (3R)-3-Hydroxydodecanoyl-[acyl-carrier-protein]:NADP+ oxidoreductase, EC 1.1.1.100, 2.3.1.85, 2.3.1.86
   NADPH + H+ + 3-oxododecanoyl-acp => NADP + D-3-Hydroxydodecanoyl-[acp]  (cytosol)

8. (3R)-3-Hydroxyoctanoyl-[acyl-carrier-protein]:NADP+ oxidoreductase, EC 1.1.1.100, 2.3.1.85, 2.3.1.86
   NADPH + H+ + 3-oxooctanoyl-acp => NADP + (R)-3-Hydroxyoctanoyl-[acyl-carrier protein]  (cytosol)

9. (3R)-3-Hydroxytetradecanoyl-[acyl-carrier-protein]:NADP+, EC 1.1.1.100, 2.3.1.85, 2.3.1.86
   NADPH + H+ + 3-oxotetradecanoyl-acp => NADP + HMA  (cytosol)

10. 3oxoacyl-acp reductase (c18:0), EC 1.1.1.100
   NADPH + H+ + 3-Oxostearoyl-[acp] => NADP + 3-Hydroxystearoyl-[acp]  (cytosol)

Subsystem: Fatty acid biosynthesis